Menaquinone biosynthesis in Enterococcus saccharolyticus subsp. saccharolyticus ATCC 43076

Class: Quinol/quinone metabolism. Proteins placed by automatic annotation (unreviewed entries).

Member: o-succinylbenzoate synthase (EC 4.2.1.113). Genes: menC (OMQ_01316, S0NI23)
  (1R,6R)-6-hydroxy-2-succinyl-cyclohexa-2,4-diene-1-carboxylate = 2-succinylbenzoate + H2O [RHEA:10196]
Member: o-succinylbenzoate--CoA ligase (EC 6.2.1.26). Genes: menE (OMQ_01312, S0NXC4)
  2-succinylbenzoate + ATP + CoA = 2-succinylbenzoyl-CoA + AMP + diphosphate [RHEA:17009]
Member: 2-succinyl-5-enolpyruvyl-6-hydroxy-3-cyclohexene-1-carboxylic-acid synthase (EC 2.2.1.9). Genes: menD (OMQ_01314, S0NTA9)
  isochorismate + 2-oxoglutarate + H(+) = 5-enolpyruvoyl-6-hydroxy-2-succinyl-cyclohex-3-ene-1-carboxylate + CO2 [RHEA:25593]
Member: 2-succinyl-6-hydroxy-2,4-cyclohexadiene-1-carboxylate synthase (EC 4.2.99.20). Genes: menH (OMQ_01315, S0JNE7)
  5-enolpyruvoyl-6-hydroxy-2-succinyl-cyclohex-3-ene-1-carboxylate = (1R,6R)-6-hydroxy-2-succinyl-cyclohexa-2,4-diene-1-carboxylate + pyruvate [RHEA:25597]
Member: 1,4-dihydroxy-2-naphthoyl-CoA synthase (EC 4.1.3.36). Genes: menB (OMQ_01311, S0J904)
  2-succinylbenzoyl-CoA + H(+) = 1,4-dihydroxy-2-naphthoyl-CoA + H2O [RHEA:26562]
Other members. Genes: OMQ_00085 (S0NTP3), OMQ_02422 (S0NXM2)
